# Toluene degradation - Pedobacter heparinus
KEGG pathway phe00623
Organism: Pedobacter heparinus (Prokaryotes > Bacteria > Bacteroidota > Pedobacter)
The steps and any description are KEGG's general ones. This genome's genes are matched to them by orthology.
Class: Metabolism > Xenobiotics biodegradation and metabolism

## Reactions
- 3-Chloro-2-methyldienelactone => 3-Chloro-2-methylmaleylacetate. 3-Chloro-2-methyldienelactone + H2O <=> 3-Chloro-2-methylmaleylacetate (R09220, EC 3.1.1.45). Catalysed by carboxymethylenebutenolidase: Phep_2950.
- 2-Chloro-5-methyl-cis-dienelactone => 2-Chloro-5-methylmaleylacetate. 2-Chloro-5-methyl-cis-dienelactone + H2O <=> 2-Chloro-5-methylmaleylacetate (R09222, EC 3.1.1.45). Catalysed by carboxymethylenebutenolidase: Phep_2950.
